Phosphatidylethanolamine biosynthesis in Daphnia hispanica

Class: Phospholipid metabolism. Proteins placed by automatic annotation (unreviewed entries).

Sub-pathway: phosphatidylethanolamine from CDP-diacylglycerol
Step 2 of 2: phosphatidylserine decarboxylase (EC 4.1.1.65). Genes: EOG090X05NI (A0A4Y7M7D0)
  a 1,2-diacyl-sn-glycero-3-phospho-L-serine + H(+) = a 1,2-diacyl-sn-glycero-3-phosphoethanolamine + CO2 [RHEA:20828]
